Diphosphomevalonate decarboxylase (MVD, UniProt Q0P570)

Organism: Bos taurus
EC: 4.1.1.33

Reactions catalysed:
Adenosine triphosphate + (R)-5-Diphosphomevalonic acid => Adenosine diphosphate + Phosphate + Isopentenyl pyrophosphate + Carbon dioxide

Function:
Performs the first committed step in the biosynthesis of isoprenes.